Protein glycosylation in Nakamurella aerolata

Class: Protein modification. Proteins placed by automatic annotation (unreviewed entries).

Other members. Genes: HKD39_08695 (A0A849A5I5)
